Organism: Marchantia polymorpha
Source: MapMan bin assignment (MapMan store resource 538)

Genes assigned to this bin (1):
- mapoly0055s0094

MapMan bin: Amino acid metabolism > amino acid degradation > branched-chain amino acids > acyl-CoA dehydrogenase oxidation > ETF electron transfer flavoprotein heterodimer > subunit alpha
Identifier: 4.6.7.8.1.1
Parent bin: Amino acid metabolism > amino acid degradation > branched-chain amino acids > acyl-CoA dehydrogenase oxidation > ETF electron transfer flavoprotein heterodimer
